Pyridoxal 5'-phosphate salvage in Pomatorhinus ruficollis

Class: Cofactor metabolism. Proteins placed by automatic annotation (unreviewed entries).

Sub-pathway: pyridoxal 5'-phosphate from pyridoxal
Step 1 of 1: pyridoxal kinase (EC 2.7.1.35). Genes: Pdxk (PORRUF_R01988, A0A7L4IU83)
  pyridoxal + ATP = pyridoxal 5'-phosphate + ADP + H(+) [RHEA:10224]
  pyridoxamine + ATP = pyridoxamine 5'-phosphate + ADP + H(+) [RHEA:25104]
  pyridoxine + ATP = pyridoxine 5'-phosphate + ADP + H(+) [RHEA:25108]
